Organism: Solanum lycopersicum

Receptors in cell-cell communication lists:
K4BYD6: listed by PlantPhoneDB; from orthologs

Ligand: K4BTY3